L-histidine degradation into L-glutamate in Shewanella halifaxensis HAW-EB4

Class: Amino-acid degradation. Proteins placed by automatic annotation (unreviewed entries).

Sub-pathway: N-formimidoyl-L-glutamate from L-histidine
Step 1 of 3: histidine ammonia-lyase (EC 4.3.1.3). Genes: hutH (Shal_0074, B0TM57)
  L-histidine = trans-urocanate + NH4(+) [RHEA:21232]
